Chromatin organisation > post-translational histone modification > histone methylation > JmjC-domain histone demethylase activities > histone demethylase (PKDM12)
Oryza sativa Japonica Group, MapMan bin assignment (MapMan store resource 541)

Identifier: 12.3.1.4.9
Parent bin: Chromatin organisation > post-translational histone modification > histone methylation > JmjC-domain histone demethylase activities

Genes assigned to this bin (2):
- LOC4324716 (lysine-specific demethylase JMJ31)
- LOC4347435 (lysine-specific demethylase JMJ30)
